Pathway: Mismatch repair - Metabacillus litoralis
KEGG pathway mlit03430
Organism: Metabacillus litoralis (Prokaryotes > Bacteria > Bacilli > Metabacillus)
Genes are placed on KEGG's reference pathway by orthology. The organism may not use every step.
Class: Genetic Information Processing > Replication and repair

[Genes]
mutS (KDJ21_020755): DNA mismatch repair protein MutS [K03555]
KDJ21_009650: endonuclease MutS2 [K07456]
KDJ21_012025: endonuclease MutS2 [K07456]
mutL (KDJ21_020750): DNA mismatch repair endonuclease MutL [K03572]
pcrA (KDJ21_003160): DNA helicase PcrA [K03657; EC 5.6.2.4]
KDJ21_015755: UvrD-helicase domain-containing protein [K03657; EC 5.6.2.4]
xseA (KDJ21_013810): exodeoxyribonuclease VII large subunit [K03601; EC 3.1.11.6]
KDJ21_013815: exodeoxyribonuclease VII small subunit [K03602; EC 3.1.11.6]
recJ (KDJ21_012550): single-stranded-DNA-specific exonuclease RecJ [K07462; EC 3.1.-.-]
ssb (KDJ21_005375): single-stranded DNA-binding protein [K03111]
ssb (KDJ21_006795): single-stranded DNA-binding protein [K03111]
KDJ21_021020: PolC-type DNA polymerase III [K03763; EC 2.7.7.7]
dnaN (KDJ21_005275): DNA polymerase III subunit beta [K02338; EC 2.7.7.7]
dnaX (KDJ21_005150): DNA polymerase III subunit gamma/tau [K02343; EC 2.7.7.7]
holA (KDJ21_012820): DNA polymerase III subunit delta [K02340; EC 2.7.7.7]
holB (KDJ21_005075): DNA polymerase III subunit delta' [K02341; EC 2.7.7.7]
KDJ21_015955: hypothetical protein [K02342; EC 2.7.7.7]
KDJ21_022330: 3'-5' exoribonuclease [K02342; EC 2.7.7.7]
